Peptidoglycan recycling in Candidatus Scalindua japonica

Class: Cell wall biogenesis. Proteins placed by automatic annotation (unreviewed entries).

Member: anhydro-N-acetylmuramic acid kinase (EC 2.7.1.170). Genes: anmK (SCALIN_C28_0103, A0A286U1F1)
  1,6-anhydro-N-acetyl-beta-muramate + ATP + H2O = N-acetyl-D-muramate 6-phosphate + ADP + H(+) [RHEA:24952]
